Organism: Hymenobacter lapidiphilus. Proteins placed by automatic annotation (unreviewed entries).

Other members. Genes: lspA (HW554_10020, A0A7Y7U6K5)

Pathway: lipoprotein biosynthesis (signal peptide cleavage) (protein modification) in Hymenobacter lapidiphilus.
